Organism: Mycolicibacterium smegmatis MC2 155. Proteins placed by automatic annotation (unreviewed entries).

Sub-pathway: dimethylallyl diphosphate from (2E)-4-hydroxy-3-methylbutenyl diphosphate
Step 1 of 1: 4-hydroxy-3-methylbut-2-enyl diphosphate reductase (EC 1.17.7.4). Genes: ispH (MSMEG_5224, A0R2T2)
  dimethylallyl diphosphate + 2 oxidized [2Fe-2S]-[ferredoxin] + H2O = (2E)-4-hydroxy-3-methylbut-2-enyl diphosphate + 2 reduced [2Fe-2S]-[ferredoxin] + 2 H(+) [RHEA:24825]
  isopentenyl diphosphate + 2 oxidized [2Fe-2S]-[ferredoxin] + H2O = (2E)-4-hydroxy-3-methylbut-2-enyl diphosphate + 2 reduced [2Fe-2S]-[ferredoxin] + 2 H(+) [RHEA:24488]

Pathway: dimethylallyl diphosphate biosynthesis (isoprenoid biosynthesis) in Mycolicibacterium smegmatis MC2 155.
